Organism: Homo sapiens
Evidence: text mining, prediction, high-throughput screens or automatic expansion of pathway diagrams; not curated as such by hand

Text-mined or predicted regulation:
1. Transcription factors without a cited paper, each regulates transcription of [this gene product]: E2F1 [RegNetwork, TRED, DoRothEA confidence D]

Target: SPANXA2
Identifier: Q9NS26
Protein name: Sperm protein associated with the nucleus on the X chromosome A